Pathway: Lipoic acid metabolism - Flammeovirga kamogawensis
KEGG pathway fka00785
Organism: Flammeovirga kamogawensis (Prokaryotes > Bacteria > Bacteroidota > Flammeovirga)
Projected from a reference pathway through KEGG orthologs, so not all of it need apply to this organism.
Class: Metabolism > Metabolism of cofactors and vitamins

[Pyruvate oxidation, pyruvate => acetyl-CoA (module M00307, complete in this genome)]
Step 1: Pyruvate + Thiamin diphosphate => 2-(alpha-Hydroxyethyl)thiamine diphosphate. Pyruvate + Thiamin diphosphate <=> 2-(alpha-Hydroxyethyl)thiamine diphosphate + CO2 (R00014, EC 1.2.4.1). Catalysed by pyruvate dehydrogenase E1 component subunit alpha: pdhA (KM029_11955); pyruvate dehydrogenase E1 component subunit beta: KM029_09680.
Step 2: 2-(alpha-Hydroxyethyl)thiamine diphosphate + Enzyme N6-(lipoyl)lysine <=> [Dihydrolipoyllysine-residue acetyltransferase] S-acetyldihydrolipoyllysine + Thiamin diphosphate (R03270, EC 1.2.4.1). Catalysed by pyruvate dehydrogenase E1 component subunit alpha: pdhA; pyruvate dehydrogenase E1 component subunit beta: KM029_09680.
Step 3: [Dihydrolipoyllysine-residue acetyltransferase] S-acetyldihydrolipoyllysine => Acetyl-CoA + Enzyme N6-(dihydrolipoyl)lysine. Acetyl-CoA + Enzyme N6-(dihydrolipoyl)lysine <=> CoA + [Dihydrolipoyllysine-residue acetyltransferase] S-acetyldihydrolipoyllysine (R02569, EC 2.3.1.12). Catalysed by pyruvate dehydrogenase E2 component (dihydrolipoyllysine-residue acetyltransferase): KM029_17180.
* Alternative to steps 1-3: Pyruvate => Acetyl-CoA. Pyruvate + CoA + NAD+ <=> Acetyl-CoA + CO2 + NADH + H+ (R00209, EC 1.2.1.104). Catalysed by pyruvate dehydrogenase E1 component subunit alpha: pdhA; pyruvate dehydrogenase E1 component subunit beta: KM029_09680; dihydrolipoyl dehydrogenase: lpdA (KM029_01410), lpdA (KM029_11225); pyruvate dehydrogenase E2 component (dihydrolipoyllysine-residue acetyltransferase): KM029_17180. Alternatively: 2 Reduced ferredoxin + Acetyl-CoA + CO2 + 2 H+ <=> 2 Oxidized ferredoxin + Pyruvate + CoA (R01196, EC 1.2.7.1). Catalysed by pyruvate-ferredoxin/flavodoxin oxidoreductase: KM029_23925. Alternatively: Pyruvate + CoA + Oxidized flavodoxin <=> Acetyl-CoA + CO2 + Reduced flavodoxin (R10866, EC 1.2.8.1). Catalysed by pyruvate-ferredoxin/flavodoxin oxidoreductase: KM029_23925.
Step 4: Enzyme N6-(dihydrolipoyl)lysine <=> Enzyme N6-(lipoyl)lysine. Enzyme N6-(dihydrolipoyl)lysine + NAD+ <=> Enzyme N6-(lipoyl)lysine + NADH + H+ (R07618, EC 1.8.1.4). Catalysed by dihydrolipoyl dehydrogenase: lpdA.

[Lipoic acid biosynthesis, plants and bacteria, octanoyl-ACP => dihydrolipoyl-E2/H (module M00881, complete in this genome)]
Step 1: Octanoyl-[acp] => [Lipoyl-carrier protein E2]-N6-octanoyl-L-lysine. Octanoyl-[acp] + Lipoyl-carrier protein E2 <=> [Lipoyl-carrier protein E2]-N6-octanoyl-L-lysine + Acyl-carrier protein (R12427, EC 2.3.1.181). Catalysed by lipoyl(octanoyl) transferase: lipB (KM029_11520).
Step 2: [Lipoyl-carrier protein E2]-N6-octanoyl-L-lysine => Enzyme N6-(dihydrolipoyl)lysine. [Lipoyl-carrier protein E2]-N6-octanoyl-L-lysine + [Fe-S] cluster scaffold protein carrying a [4Fe-4S]2+ cluster + 2 S-Adenosyl-L-methionine + 2 Reduced [2Fe-2S] ferredoxin + 8 H+ <=> Enzyme N6-(dihydrolipoyl)lysine + [Fe-S] cluster scaffold protein + 2 Hydrogen sulfide + 4 Fe2+ + 2 L-Methionine + 2 5'-Deoxyadenosine + 2 Oxidized [2Fe-2S] ferredoxin (R12423, EC 2.8.1.8). Catalysed by lipoyl synthase: lipA (KM029_13260).
Step 3: From the substrate of step 1: Octanoyl-[acp] => [Glycine cleavage system H]-N6-octanoyl-L-lysine. Octanoyl-[acp] + Glycine cleavage system H <=> [Glycine cleavage system H]-N6-octanoyl-L-lysine + Acyl-carrier protein (R12428, EC 2.3.1.181). Catalysed by lipoyl(octanoyl) transferase: lipB.
Step 4: [Glycine cleavage system H]-N6-octanoyl-L-lysine => Dihydrolipoylprotein. [Glycine cleavage system H]-N6-octanoyl-L-lysine + [Fe-S] cluster scaffold protein carrying a [4Fe-4S]2+ cluster + 2 S-Adenosyl-L-methionine + 2 Reduced [2Fe-2S] ferredoxin + 8 H+ <=> Dihydrolipoylprotein + [Fe-S] cluster scaffold protein + 2 Hydrogen sulfide + 4 Fe2+ + 2 L-Methionine + 2 5'-Deoxyadenosine + 2 Oxidized [2Fe-2S] ferredoxin (R12424, EC 2.8.1.8). Catalysed by lipoyl synthase: lipA.

[Glycine cleavage system (module M00621, complete in this genome)]
Step 1: Glycine + Lipoylprotein <=> [Protein]-S8-aminomethyldihydrolipoyllysine + CO2 (R03425, EC 1.4.4.2). Catalysed by glycine cleavage system P protein (glycine dehydrogenase): gcvP (KM029_07980).
Step 2: [Protein]-S8-aminomethyldihydrolipoyllysine + Tetrahydrofolate <=> Dihydrolipoylprotein + 5,10-Methylenetetrahydrofolate + Ammonia (R04125, EC 2.1.2.10). Catalysed by glycine cleavage system T protein (aminomethyltransferase): gcvT (KM029_02765).
Step 3: Dihydrolipoylprotein <=> Lipoylprotein. Dihydrolipoylprotein + NAD+ <=> Lipoylprotein + NADH + H+ (R03815, EC 1.8.1.4). Catalysed by dihydrolipoyl dehydrogenase: lpdA.
Step 4: From the substrate of step 2: Glycine + Tetrahydrofolate => Ammonia + 5,10-Methylenetetrahydrofolate. Glycine + Tetrahydrofolate + NAD+ <=> 5,10-Methylenetetrahydrofolate + Ammonia + CO2 + NADH + H+ (R01221, EC 1.4.1.27). Catalysed by glycine cleavage system P protein (glycine dehydrogenase): gcvP; dihydrolipoyl dehydrogenase: lpdA; glycine cleavage system T protein (aminomethyltransferase): gcvT; glycine cleavage system H protein: gcvH (KM029_12230).

[Further reactions]
* 2-Oxoglutarate + Thiamin diphosphate => 3-Carboxy-1-hydroxypropyl-ThPP. 2-Oxoglutarate + Thiamin diphosphate <=> 3-Carboxy-1-hydroxypropyl-ThPP + CO2 (R00621, EC 1.2.4.2). Catalysed by 2-oxoglutarate dehydrogenase E1 component: KM029_01395.
* 3-Carboxy-1-hydroxypropyl-ThPP + Enzyme N6-(lipoyl)lysine <=> [Dihydrolipoyllysine-residue succinyltransferase] S-succinyldihydrolipoyllysine + Thiamin diphosphate (R03316, EC 1.2.4.2). Catalysed by 2-oxoglutarate dehydrogenase E1 component: KM029_01395.
* [Dihydrolipoyllysine-residue succinyltransferase] S-glutaryldihydrolipoyllysine => Enzyme N6-(dihydrolipoyl)lysine + Glutaryl-CoA. Glutaryl-CoA + Enzyme N6-(dihydrolipoyl)lysine <=> CoA + [Dihydrolipoyllysine-residue succinyltransferase] S-glutaryldihydrolipoyllysine (R02571, EC 2.3.1.61). Catalysed by 2-oxoglutarate dehydrogenase E2 component (dihydrolipoamide succinyltransferase): odhB (KM029_01405), KM029_10085.
* [Dihydrolipoyllysine-residue succinyltransferase] S-succinyldihydrolipoyllysine => Succinyl-CoA + Enzyme N6-(dihydrolipoyl)lysine. Succinyl-CoA + Enzyme N6-(dihydrolipoyl)lysine <=> CoA + [Dihydrolipoyllysine-residue succinyltransferase] S-succinyldihydrolipoyllysine (R02570, EC 2.3.1.61). Catalysed by 2-oxoglutarate dehydrogenase E2 component (dihydrolipoamide succinyltransferase): odhB, KM029_10085.

[Modules complete in this genome]
* Glycine cleavage system (M00621)
* Pyruvate oxidation, pyruvate => acetyl-CoA (M00307)
* Lipoic acid biosynthesis, plants and bacteria, octanoyl-ACP => dihydrolipoyl-E2/H (M00881)
